Organism: Moelleriella libera RCEF 2490. Proteins placed by automatic annotation (unreviewed entries).

Sub-pathway: L-arginine from L-ornithine and carbamoyl phosphate
Step 3 of 3: argininosuccinate lyase (EC 4.3.2.1). Genes: AAL_05657 (A0A167ZZ84)
  2-(N(omega)-L-arginino)succinate = fumarate + L-arginine [RHEA:24020]

Sub-pathway: N(2)-acetyl-L-ornithine from L-glutamate
Step 1 of 4: amino-acid N-acetyltransferase (EC 2.3.1.1). Genes: AAL_06941 (A0A166NN89)
  L-glutamate + acetyl-CoA = N-acetyl-L-glutamate + CoA + H(+) [RHEA:24292]
Step 1 of 4: amino-acid N-acetyltransferase (EC 2.3.1.1); glutamate N-acetyltransferase (EC 2.3.1.35). Genes: AAL_02920 (A0A162IU33)
  L-glutamate + acetyl-CoA = N-acetyl-L-glutamate + CoA + H(+) [RHEA:24292]
  N(2)-acetyl-L-ornithine + L-glutamate = N-acetyl-L-glutamate + L-ornithine [RHEA:15349]
Step 2 of 4: acetylglutamate kinase (EC 2.7.2.8). Genes: AAL_03637 (A0A168DF09)
  N-acetyl-L-glutamate + ATP = N-acetyl-L-glutamyl 5-phosphate + ADP [RHEA:14629]

Not placed at a step:
Other members. Genes: AAL_04904 (A0A162IKI9), AAL_02798 (A0A166PPR1), AAL_00869 (A0A166V903)

Pathway: L-arginine biosynthesis (amino-acid biosynthesis) in Moelleriella libera RCEF 2490.
